Protoheme biosynthesis in Spartinivicinus marinus

Class: Porphyrin-containing compound metabolism. Proteins placed by automatic annotation (unreviewed entries).

Sub-pathway: protoheme from protoporphyrin-IX
Step 1 of 1: protoporphyrin ferrochelatase (EC 4.98.1.1); coproporphyrin ferrochelatase (EC 4.99.1.9). Genes: hemH (H0A36_09335, A0A853IFD8)
  heme b + 2 H(+) = protoporphyrin IX + Fe(2+) [RHEA:22584]
  Fe-coproporphyrin III + 2 H(+) = coproporphyrin III + Fe(2+) [RHEA:49572]

Not placed at a step:
Other members. Genes: H0A36_10265 (A0A853IAY0)
